Quorum sensing - Lacticaseibacillus paracasei BL23
KEGG pathway lcb02024
Organism: Lacticaseibacillus paracasei BL23 (Prokaryotes > Bacteria > Bacilli > Lacticaseibacillus)
The steps and any description are KEGG's general ones. This genome's genes are matched to them by orthology.
Class: Cellular Processes > Cellular community - prokaryotes

Interactions and regulation (reference wiring, genes placed by orthology)
* Key: -> activation, -| inhibition, => induced expression, =| repressed expression, --- binding, -+- dissociation, ..> indirect effect, -/- lost interaction, ... state change.
* pltR => pltR
* Oxygen -> ciaH
* ciaH -> llrF (phosphorylation)
* pltR => comA; sppE
* luxS is linked to R-THMF (relation type not given)
* resE -> spaR (phosphorylation)
* spaR => resE; spaR

Genes
* luxS (LCABL_08310): S-ribosylhomocysteine lyase (Autoinducer-2 production protein luxS) (AI-2 synthesis protein) [K07173; EC 4.4.1.21]
* livA (LCABL_02650): Branched-chain amino acid ABC transporter, substrate binding protein [K01999]
* livB (LCABL_02660): Branched-chain amino acid ABC transporter, permease protein [K01997]
* livC (LCABL_02670): Branched-chain amino acid ABC transporter, permease protein [K01998]
* livD (LCABL_02680): Branched-chain amino acid ABC transporter, ATP-binding protein [K01995]
* livF (LCABL_02690): Putative branched chain amino acid ABC transporter, ATP-binding protein [K01996]
* pltR (LCABL_25620): Response regulator [K07707]
* ciaH (LCABL_07770): Sensor protein [K14982; EC 2.7.13.3]
* llrF (LCABL_07760): Two-component system regulator [K14983]
* oppA (LCABL_01690): Oligopeptide ABC transporter, substrate-binding lipoprotein [K15580]
* oppA (LCABL_03070): Oligopeptide ABC transporter substrate binding protein [K15580]
* oppA (LCABL_14260): Oligopeptide ABC transporter, substrate-binding lipoprotein [K15580]
* oppA (LCABL_21130): ABC transporter, oligopeptide-binding protein precursor (Oligopeptide/dipeptide ABC transporter, oligopeptide/dipeptide-binding protein) [K15580]
* oppA (LCABL_21470): Oligopeptide ABC transporter, substrate binding protein [K15580]
* oppA (LCABL_22460): Oligopeptide ABC transporter, substrate-binding lipoprotein [K15580]
* oppA (LCABL_30030): Oligopeptide ABC transporter, substrate-binding lipoprotein [K15580]
* oppB (LCABL_21120): Oligopeptide ABC transporter, permease protein precursor (Oligopeptide/dipeptide ABC transporter, permease protein) [K15581]
* oppB (LCABL_22450): Oligopeptide ABC transporter, membrane-spanning subunit [K15581]
* oppC (LCABL_21110): Oligopeptide ABC transporter, permease component [K15582]
* oppC (LCABL_22440): Oligopeptide ABC transporter, membrane-spanning subunit [K15582]
* oppD (LCABL_21090): ATP binding protein [K15583]
* oppD (LCABL_22430): Oligopeptide ABC transporter, ATP-binding subunit [K15583]
* oppF (LCABL_21080): Oligopeptide transport ATP-binding protein oppF [K10823]
* oppF (LCABL_22420): Oligopeptide ABC transporter, ATP-binding subunit [K10823]
* comA (LCABL_25580): Transport/processing ATP-binding protein comA [K20344]
* sppE (LCABL_25570): SppE [K20345]
* oppA (LCABL_18220): Oligopeptide ABC trasporter substrate binding protein [K02035]
* oppB (LCABL_18240): Oligopeptide ABC transporter, permease protein [K02033]
* oppB (LCABL_18250): Oligopeptide ABC transporter, permease protein [K02033]
* oppC (LCABL_18230): Oligopeptide ABC transporter, permease component [K02034]
* oppD (LCABL_18270): Oligopeptide ABC transporter ATP-binding protein [K02031]
* oppF (LCABL_18260): Oligopeptide ABC transporter (ATP-binding protein) [K02032]
* lacD2 (LCABL_07440): Tagatose 1,6-diphosphate aldolase 2 (Tagatose-bisphosphate aldolase 2) (D-tagatose-1,6-bisphosphate aldolase 2) [K01635; EC 4.1.2.40]
* lacD2 (LCABL_27630): Tagatose 1,6-diphosphate aldolase 2 (Tagatose-bisphosphate aldolase 2) (D-tagatose-1,6-bisphosphate aldolase 2) [K01635; EC 4.1.2.40]
* oxaA1 (LCABL_18960): Membrane protein chaperone oxaA [K03217]
* oxaA2 (LCABL_31250): Membrane protein chaperone oxaA [K03217]
* secE (LCABL_24730): Putative uncharacterized protein secE [K03073]
* secG (LCABL_11370): Preprotein translocase, SecG subunit [K03075]
* secY (LCABL_26510): Protein translocase subunit [K03076]
* yajC (LCABL_08370): Protein translocase subunit [K03210]
* LCABL_28530: Protein translocase subunit yajC [K03210]
* secA (LCABL_10420): Protein translocase subunit secA [K03070; EC 7.4.2.8]
* ftsY (LCABL_18190): Signal recognition particle-docking protein FtsY [K03110]
* ffh (LCABL_18160): Signal recognition particle protein Ffh [K03106; EC 3.6.5.4]
* resE (LCABL_05270): Sensor protein [K20487; EC 2.7.13.3]
* spaR (LCABL_05260): Putative lantibiotic resistance two-component response regulator [K20488]
